Pathway: DNA replication - Pseudosulfitobacter pseudonitzschiae
KEGG pathway spse03030
Organism: Pseudosulfitobacter pseudonitzschiae (Prokaryotes > Bacteria > Alphaproteobacteria > Pseudosulfitobacter)
Projected from a reference pathway through KEGG orthologs, so not all of it need apply to this organism.
Class: Genetic Information Processing > Replication and repair

Genes:
* dnaQ (SULPSESMR1_03192): DNA polymerase III subunit epsilon [K02342; EC 2.7.7.7]
* dnaE1 (SULPSESMR1_00319): DNA polymerase III subunit alpha [K02337; EC 2.7.7.7]
* dnaX (SULPSESMR1_02778): DNA polymerase III subunit tau [K02343; EC 2.7.7.7]
* dnaX (SULPSESMR1_00884): DNA polymerase III subunit tau [K02341; EC 2.7.7.7]
* SULPSESMR1_02972: DNA polymerase III subunit delta [K02340; EC 2.7.7.7]
* SULPSESMR1_01325: DNA polymerase III subunit chi [K02339; EC 2.7.7.7]
* dnaN (SULPSESMR1_03232): DNA polymerase III subunit beta [K02338; EC 2.7.7.7]
* dnaB (SULPSESMR1_01814): replicative DNA helicase [K02314; EC 5.6.2.3]
* dnaG (SULPSESMR1_02532): DNA primase [K02316; EC 2.7.7.101]
* ssb (SULPSESMR1_01720): single-stranded DNA-binding protein [K03111]
* ssb (SULPSESMR1_03674): single-stranded DNA-binding protein [K03111]
* ssb (SULPSESMR1_03792): single-stranded DNA-binding protein [K03111]
* rnhA (SULPSESMR1_02681): ribonuclease HI [K03469; EC 3.1.26.4]
* rnhB (SULPSESMR1_02994): ribonuclease HII [K03470; EC 3.1.26.4]
* polA (SULPSESMR1_03312): DNA polymerase I [K02335; EC 2.7.7.7]
* ligA (SULPSESMR1_01674): DNA ligase [K01972; EC 6.5.1.2]
